Pathway: Lipoic acid metabolism - Raja brachyura (blonde ray)
KEGG pathway rbra00785
Organism: Raja brachyura (blonde ray)
Projected from a reference pathway through KEGG orthologs, so not all of it need apply to this organism.
Only part of this genome's gene assignments is listed here.
Class: Metabolism > Metabolism of cofactors and vitamins

Reactions
  Pyruvate + Thiamin diphosphate => 2-(alpha-Hydroxyethyl)thiamine diphosphate. Pyruvate + Thiamin diphosphate <=> 2-(alpha-Hydroxyethyl)thiamine diphosphate + CO2 (R00014, EC 1.2.4.1). Catalysed by pyruvate dehydrogenase E1 component subunit beta: pdhb (145375437).
  2-(alpha-Hydroxyethyl)thiamine diphosphate + Enzyme N6-(lipoyl)lysine <=> [Dihydrolipoyllysine-residue acetyltransferase] S-acetyldihydrolipoyllysine + Thiamin diphosphate (R03270, EC 1.2.4.1). Catalysed by pyruvate dehydrogenase E1 component subunit beta: pdhb.
  Enzyme N6-(dihydrolipoyl)lysine <=> Enzyme N6-(lipoyl)lysine. Enzyme N6-(dihydrolipoyl)lysine + NAD+ <=> Enzyme N6-(lipoyl)lysine + NADH + H+ (R07618, EC 1.8.1.4). Catalysed by dihydrolipoyl dehydrogenase: dld (145377059).
  Dihydrolipoylprotein <=> Lipoylprotein. Dihydrolipoylprotein + NAD+ <=> Lipoylprotein + NADH + H+ (R03815, EC 1.8.1.4). Catalysed by dihydrolipoyl dehydrogenase: dld.
  Links Thiamin diphosphate + 3-Methyl-2-oxobutanoic acid and 2-Methyl-1-hydroxypropyl-ThPP. 3-Methyl-2-oxobutanoic acid + Thiamin diphosphate <=> 2-Methyl-1-hydroxypropyl-ThPP + CO2 (R07599, EC 1.2.4.4). Catalysed by 2-oxoisovalerate dehydrogenase E1 component subunit alpha: bckdha (145385130).
  Links 2-Methyl-1-hydroxypropyl-ThPP + Enzyme N6-(lipoyl)lysine and Thiamin diphosphate + [Dihydrolipoyllysine-residue (2-methylpropanoyl)transferase] S-(2-methylpropanoyl)dihydrolipoyllysine. 2-Methyl-1-hydroxypropyl-ThPP + Enzyme N6-(lipoyl)lysine <=> [Dihydrolipoyllysine-residue (2-methylpropanoyl)transferase] S-(2-methylpropanoyl)dihydrolipoyllysine + Thiamin diphosphate (R07600, EC 1.2.4.4). Catalysed by 2-oxoisovalerate dehydrogenase E1 component subunit alpha: bckdha.
  Links Thiamin diphosphate + 4-Methyl-2-oxopentanoate and 3-Methyl-1-hydroxybutyl-ThPP. 4-Methyl-2-oxopentanoate + Thiamin diphosphate <=> 3-Methyl-1-hydroxybutyl-ThPP + CO2 (R07601, EC 1.2.4.4). Catalysed by 2-oxoisovalerate dehydrogenase E1 component subunit alpha: bckdha.
  Links 3-Methyl-1-hydroxybutyl-ThPP + Enzyme N6-(lipoyl)lysine and Thiamin diphosphate + [Dihydrolipoyllysine-residue (2-methylpropanoyl)transferase] S-(3-methylbutanoyl)dihydrolipoyllysine. 3-Methyl-1-hydroxybutyl-ThPP + Enzyme N6-(lipoyl)lysine <=> [Dihydrolipoyllysine-residue (2-methylpropanoyl)transferase] S-(3-methylbutanoyl)dihydrolipoyllysine + Thiamin diphosphate (R07602, EC 1.2.4.4). Catalysed by 2-oxoisovalerate dehydrogenase E1 component subunit alpha: bckdha.
  Links Thiamin diphosphate + (S)-3-Methyl-2-oxopentanoic acid and 2-Methyl-1-hydroxybutyl-ThPP. (S)-3-Methyl-2-oxopentanoic acid + Thiamin diphosphate <=> 2-Methyl-1-hydroxybutyl-ThPP + CO2 (R07603, EC 1.2.4.4). Catalysed by 2-oxoisovalerate dehydrogenase E1 component subunit alpha: bckdha.
  Links 2-Methyl-1-hydroxybutyl-ThPP + Enzyme N6-(lipoyl)lysine and Thiamin diphosphate + [Dihydrolipoyllysine-residue (2-methylpropanoyl)transferase] S-(2-methylbutanoyl)dihydrolipoyllysine. 2-Methyl-1-hydroxybutyl-ThPP + Enzyme N6-(lipoyl)lysine <=> [Dihydrolipoyllysine-residue (2-methylpropanoyl)transferase] S-(2-methylbutanoyl)dihydrolipoyllysine + Thiamin diphosphate (R07604, EC 1.2.4.4). Catalysed by 2-oxoisovalerate dehydrogenase E1 component subunit alpha: bckdha.
